EMBL GEMs Sporomusa sphaeroides DSM 2875: Glycerolipid metabolism
Organism: Sporomusa sphaeroides DSM 2875
3 reactions and 5 genes.
The model file names no subsystems; reactions are grouped by the subsystem or pathway that their identifiers have in BiGG, VMH, KEGG or MetaCyc, so a group may be only a fragment of its pathway.

- D-Glyceraldehyde + H+ + NADPH → Glycerol + NADP+ in the cytosol. Alcohol dehydrogenase  glycerol  NADP (EC 1.1.1.72), encoded by SPSPH_RS20915 [WP_075756137_1].
- Glycerol → H2O + 3-Hydroxypropanal in the cytosol. Glycerol dehydratase (EC 4.2.1.30), encoded by SPSPH_RS05290 [WP_075753913_1] and SPSPH_RS05295 [WP_075753915_1] and SPSPH_RS05300 [WP_075753917_1].
- ATP + Dihydroxyacetone → ADP + Dihydroxyacetone phosphate + H+ in the cytosol. Dihydroxyacetone kinase (EC 2.7.1.29), encoded by dhaK [WP_075756446_1].

Genes: SPSPH_RS20915, dhaK, SPSPH_RS05290, SPSPH_RS05295, SPSPH_RS05300